Organism: Allium sativum
Source: MapMan bin assignment (PLAZA 5.0)

Thymidine kinase (3):
Asa0G05078, Asa4G03736, Asa6G03357

Multisubstrate deoxyribonucleoside kinase (2):
Asa5G04473 Asa5G04929

Thymidylate kinase (1):
Asa4G05848

Nucleoside diphosphate kinase (6):
Asa0G05245, Asa1G02553, Asa1G04096, Asa3G00638, Asa7G01117, Asa7G01751

MapMan bin: Nucleotide metabolism > deoxynucleotides > salvage pathway
Identifier: 6.3.2
Parent bin: Nucleotide metabolism > deoxynucleotides
Child terms with annotated genes: Nucleotide metabolism > deoxynucleotides > salvage pathway > thymidine kinase (TK1) (3); Nucleotide metabolism > deoxynucleotides > salvage pathway > multisubstrate deoxyribonucleoside kinase (TK2) (2); Nucleotide metabolism > deoxynucleotides > salvage pathway > thymidylate kinase (1); Nucleotide metabolism > deoxynucleotides > salvage pathway > nucleoside diphosphate kinase (6)
